# Photosynthesis > photophosphorylation > cytochrome b6/f complex > assembly > assembly factor (HCF222)

Organism: Tarenaya hassleriana
Source: MapMan bin assignment (PLAZA 5.0)

Genes assigned to this bin (1):
- THA.LOC104820974

Identifier: 1.1.2.9.4
Parent bin: Photosynthesis > photophosphorylation > cytochrome b6/f complex > assembly
